Gut microbiome atlas model msp_0057: Cysteine and methionine metabolism
Organism: Roseburia sp. CAG:45 & sp. 2789STDY5608886 (metagenomic species pangenome msp_0057)
28 reactions.
The model file names no subsystems; reactions are grouped by the subsystem or pathway that their identifiers have in BiGG, VMH, KEGG or MetaCyc, so a group may be only a fragment of its pathway.

- Acetyl-CoA + L-Serine -> CoA + O-Acetyl-L-serine in the cytosol. serine O-acetyltransferase (EC 2.3.1.30), no gene assigned.
- H2S + O-Acetyl-L-serine -> Acetate + H+ + L-Cysteine in the cytosol. O3-Acetyl-L-serine acetate-lyase (adding hydrogen sulfide) (EC 2.5.1.47, 2.5.1.65, 4.2.99.8), no gene assigned.
- L-Cysteine + O-Acetyl-L-homoserine <-> Acetate + Cystathionine in the cytosol. O-Acetyl-L-homoserine succinate-lyase (adding cysteine) (EC 2.5.1.49, 4.2.99.9), no gene assigned.
- H2O + L-Cysteine -> NH3 + Pyruvate + H2S in the cytosol. L-Cysteine L-homocysteine-lyase (deaminating) (EC 4.1.99.1, 4.4.1.1, 4.4.1.8), no gene assigned.
- H2O + L-Cystine <-> NH3 + Pyruvate + Thiocysteine in the cytosol. L-Cystine Lysteine-lyase (deaminating) (EC 4.4.1.1, 4.4.1.8), no gene assigned.
- H2S + O-Acetyl-L-homoserine -> Acetate + H+ + Homocysteine in the cytosol. O-Acetyl-L-homoserine acetate-lyase (adding methanethiol) (EC 2.5.1.49, 4.2.99.8, 4.2.99.10), no gene assigned.
- S-Adenosyl-L-methionine + Homocysteine -> S-Adenosyl-homocysteine + L-Methionine + H+ in the cytosol. S-Adenosyl-L-methionine:L-homocysteine S-methyltransferase (EC 2.1.1.10), no gene assigned.
- H2O + S-Adenosyl-homocysteine <-> Adenine + S-Ribosylhomocysteine in the cytosol. S-Adenosyl-L-homocysteine homocysteinylribohydrolase (EC 3.2.2.9), no gene assigned.
- H2O + 5-Methylthioadenosine <-> Adenine + 5-Methylthio-D-ribose in the cytosol. Methylthioadenosine methylthioribohydrolase (EC 3.2.2.16, 3.2.2.9), no gene assigned.
- H2O + ATP + L-Methionine <-> Phosphate + PPi + S-Adenosyl-L-methionine in the cytosol. ATP:L-methione S-adenosyltransferase (EC 2.5.1.6), no gene assigned.
- S-Adenosyl-L-methionine + DNA cytosine -> S-Adenosyl-homocysteine + H+ + DNA 5-methylcytosine in the cytosol. S-Adenosyl-L-methionine:DNA (cytosine-5-)-methyltransferase (EC 2.1.1.37), no gene assigned.
- H2O + L-Methionine <-> NH3 + 2-Oxobutyrate + MTTL in the cytosol. L-Methionine methanethiol-lyase (deaminating) (EC 4.4.1.11), no gene assigned.
- 5-Methyltetrahydrofolate + Homocysteine -> L-Methionine + Tetrahydrofolate in the cytosol. 5-Methyltetrahydrofolate:L-homocysteine S-methyltransferase (EC 2.1.1.13, 2.1.1.14), no gene assigned.
- 5-Methyltetrahydropteroyltri-L-glutamate + Homocysteine -> L-Methionine + Tetrahydropteroyltri-L-glutamate in the cytosol. 5-Methyltetrahydropteroyltri-L-glutamate:L-homocysteine (EC 2.1.1.14), no gene assigned.
- H2S + O-Succinyl-L-homoserine -> Succinate + H+ + Homocysteine in the cytosol. O-Succinyl-L-homoserine succinate-lyase (adding cysteine) (EC 2.5.1.48, 4.2.99.9, 2.5.1.-), no gene assigned.
- 2-Oxoglutarate + L-Cysteine <-> L-Glutamate + Mercaptopyruvate in the cytosol. L-Cysteine:2-oxoglutarate aminotransferase (EC 2.6.1.3, 2.6.1.1), no gene assigned.
- 2-Oxoglutarate + L-Cysteate <-> L-Glutamate + 3-Sulfopyruvate in the cytosol. L-Cysteate:2-oxoglutarate aminotransferase (EC 2.6.1.1), no gene assigned.
- L-Glutamate + 3-Sulfinopyruvate -> 2-Oxoglutarate + 3-Sulfinoalanine in the cytosol. 3-Sulfino-L-alanine:2-oxoglutarate aminotransferase (EC 2.6.1.1), no gene assigned.
- NADH + H+ + 3-Sulfopyruvate -> NAD + (S)-3-Sulfolactate in the cytosol. (R)-2-Hydroxyacid:NAD+ oxidoreductase (EC 1.1.1.272), no gene assigned.
- NADH + H+ + Mercaptopyruvate -> NAD + 3-Mercaptolactate in the cytosol. 3-Mercaptolactate:NAD+ oxidoreductase (EC 1.1.1.27), no gene assigned.
- L-Serine <-> H2O + Dehydroalanine in the cytosol. L-Serine hydro-lyase (deaminating) (EC 4.3.1.17), no gene assigned.
- Acetyl-CoA + L-Homoserine -> CoA + O-Acetyl-L-homoserine in the cytosol. Acetyl-CoA:L-homoserine O-acetyltransferase (EC 2.3.1.31), no gene assigned.
- H2S2O3 + O-Acetyl-L-homoserine + trdrd -> Acetate + Sulfite + Homocysteine + trdox in the cytosol. O-Acetyl-L-homoserine acetate-lyase (adding methanethiol) (EC 2.5.1.49), no gene assigned.
- Succinyl-CoA + L-Homoserine -> CoA + O-Succinyl-L-homoserine in the cytosol. Succinyl-CoA:L-homoserine O-succinyltransferase (EC 2.3.1.46), no gene assigned.
- H2O + O-Succinyl-L-homoserine -> NH3 + Succinate + H+ + 2-Oxobutyrate in the cytosol. O-Succinyl-L-homoserine succinate-lyase (adding cysteine) (EC 2.5.1.48, 4.2.99.9), no gene assigned.
- Putrescine + S-Adenosylmethioninamine -> H+ + 5-Methylthioadenosine + Spermidine in the cytosol. S-Adenosylmethioninamine:putrescine 3-aminopropyltransferase (EC 2.5.1.16), no gene assigned.
- Spermidine + S-Adenosylmethioninamine -> H+ + 5-Methylthioadenosine + Spermine in the cytosol. S-Adenosylmethioninamine:putrescine 3-aminopropyltransferase (EC 2.5.1.16, 2.5.1.22), no gene assigned.
- L-Methionine S-oxide + trdrd -> H2O + L-Methionine + trdox in the cytosol. L-methionine:oxidized-thioredoxin S-oxidoreductase (EC 1.8.4.13, 1.8.4.14), no gene assigned.